# Secondary metabolism > terpenoids > methylerythritol phosphate pathway > 4-hydroxy-3-methylbut-2-enyl diphosphate reductase

Organism: Ostreococcus lucimarinus
Source: MapMan bin assignment (Mercator4 X4, Ensembl Plants 39)

Genes assigned to this bin (1):
- IDS (isopentenyl diphosphate synthase, putative chloroplast precursor; 4-hydroxy-3-methylbut-2-enyl diphosphate reductase (ISPH) (LYTB))

Identifier: 9.1.2.8
Parent bin: Secondary metabolism > terpenoids > methylerythritol phosphate pathway
